Path2Models BMID000000142512: Chlorocyclohexane and chlorobenzene degradation
Organism: Cucumis sativus
2 reactions and 1 gene.
The model assigns no subsystems; reactions are grouped by the KEGG pathway of their KEGG reaction, so a group may be only a fragment of its pathway. Arrows are two-way because the pipeline did not curate directions.

1. 4-carboxymethylenebut-2-en-4-olide lactonohydrolase, EC 3.1.1.45
   H2O + 2,5-dichloro-trans-dienelactone <=> H(+) + 2,5-dichloro-4-oxohex-2-enedioate(2-)  (intracellular)
   Genes: LOC101222245

2. R05511, EC 3.1.1.45
   H2O + cis-2-chloro-4-carboxylatomethylenebut-2-en-1,4-olide <=> H(+) + 2-chloromaleylacetate  (intracellular)
   Genes: LOC101222245